Riboflavin biosynthesis in Pontibacter actiniarum

Class: Cofactor biosynthesis. Proteins placed by automatic annotation (unreviewed entries).

Sub-pathway: 2-hydroxy-3-oxobutyl phosphate from D-ribulose 5-phosphate
Step 1 of 1: 3,4-dihydroxy-2-butanone-4-phosphate synthase (EC 4.1.99.12); GTP cyclohydrolase II (EC 3.5.4.25). Genes: ribBA (CA264_12255, A0A1X9YY63)
  D-ribulose 5-phosphate = (2S)-2-hydroxy-3-oxobutyl phosphate + formate + H(+) [RHEA:18457]
  GTP + 4 H2O = 2,5-diamino-6-hydroxy-4-(5-phosphoribosylamino)-pyrimidine + formate + 2 phosphate + 3 H(+) [RHEA:23704]

Sub-pathway: 5-amino-6-(D-ribitylamino)uracil from GTP
Step 2 of 4: diaminohydroxyphosphoribosylaminopyrimidine deaminase (EC 3.5.4.26); 5-amino-6-(5-phosphoribosylamino)uracil reductase (EC 1.1.1.193). Genes: CA264_17890 (A0A1X9YWA2)
  2,5-diamino-6-hydroxy-4-(5-phosphoribosylamino)-pyrimidine + H2O + H(+) = 5-amino-6-(5-phospho-D-ribosylamino)uracil + NH4(+) [RHEA:21868]
  5-amino-6-(5-phospho-D-ribitylamino)uracil + NADP(+) = 5-amino-6-(5-phospho-D-ribosylamino)uracil + NADPH + H(+) [RHEA:17845]

Sub-pathway: riboflavin from 2-hydroxy-3-oxobutyl phosphate and 5-amino-6-(D-ribitylamino)uracil
Step 1 of 2: 6,7-dimethyl-8-ribityllumazine synthase (EC 2.5.1.78). Genes: ribH (CA264_17490, A0A1X9YVX6)
  (2S)-2-hydroxy-3-oxobutyl phosphate + 5-amino-6-(D-ribitylamino)uracil = 6,7-dimethyl-8-(1-D-ribityl)lumazine + phosphate + 2 H2O + H(+) [RHEA:26152]
